A KEGG organism pathway
Organism: Oncorhynchus tshawytscha (Chinook salmon) (Eukaryotes > Animals > Fishes > other Teleostei)
The steps and any description are KEGG's general ones. This genome's genes are matched to them by orthology.

Interactions and regulation (reference wiring, genes placed by orthology)
tlr1 binds tlr18/tlr2.
tlr18/tlr2 activates 112224481 [RAC1]/112239957 [RAC1]/112259508 [RAC1] and the complex of myd88 + tollip/112249270 [TOLLIP] + 112265616 [TIRAP].
112224481 [RAC1]/112239957 [RAC1]/112259508 [RAC1] activates pik3cd group (pik3cd, pik3ca, pik3r1, 112227144 [PIK3CA_B_D], 112260202 [PIK3CA_B_D], zgc:158659, 112266167 [PIK3CA_B_D], 112267269 [PIK3CA_B_D], 112226747 [PIK3R1_2_3], 112230790 [PIK3R1_2_3], 112234933 [PIK3R1_2_3], 112244626 [PIK3R1_2_3], 112248937 [PIK3R1_2_3], 112250738 [PIK3R1_2_3], 112250872 [PIK3R1_2_3], 112252131 [PIK3R1_2_3], 112260309 [PIK3R1_2_3], 112260699 [PIK3R1_2_3]).
pik3cd group indirectly activates akt3a group (akt3a, akt2, 112217662 [AKT], 112225150 [AKT], 112230362 [AKT], 112231417 [AKT], 112250387 [AKT], 112256640 [AKT], 112261841 [AKT], 112265172 [AKT], 112267273 [AKT]).
akt3a group indirectly activates nfkb1 group (nfkb1, 112256149 [NFKB1], 112214775 [RELA], 112260059 [RELA]).
nfkb1 group induces expression of 112230200 [TNF] group (112230200 [TNF], 112238602 [TNF], 112245031 [TNF], 112247217 [TNF]), il1b group (il1b, 112230772 [IL1B], 112248882 [IL1B], 112262548 [IL1B], 121838769 [IL1B], 121847916 [IL1B], 121847917 [IL1B]), il6/112264462 [IL6], il12b2 group (il12b2, il12bb, 112244633 [IL12A], 112267572 [IL12A], 112228305 [IL12B], 112235243 [IL12B], 112235249 [IL12B]), 112220612 [IL8] group (112220612 [IL8], 112234506 [IL8], 112234589 [IL8], 112247010 [IL8], 112264992 [IL8]) and 112214825 [CCL3].
myd88 activates fadd/112263517 [FADD] and the complex of irak1 + 112218414 [IRAK4].
fadd/112263517 [FADD] activates casp10 group (casp10, casp8, 112245958 [CASP8], 112247430 [CASP8]).
The complex of irak1 + 112218414 [IRAK4] activates traf6.
traf6 activates 112217513 [MAP3K7] group (112217513 [MAP3K7], 112250048 [MAP3K7], 112256531 [MAP3K7], 112261976 [MAP3K7]) and irf5/112214399 [IRF5].
112217513 [MAP3K7] group activates ikbkb, map2k6/112224035 [MAP2K6]/121843802 [MAP2K6] and map2k4b group (map2k4b, 112223363 [MAP2K4], 112234111 [MAP2K4], 112258936 [MAP2K4], 112245836 [MAP2K7], 112265255 [MAP2K7]) by phosphorylation.
ikbkb phosphorylates nfkbiab group (nfkbiab, 112217446 [NFKBIA], 112244922 [NFKBIA], 112249975 [NFKBIA]).
nfkbiab group inhibits nfkb1 group.
map2k4b group phosphorylates mapk8b group (mapk8b, mapk10, 112219617 [JNK], 112220751 [JNK], 112224208 [JNK], 112231415 [JNK], 112252352 [JNK], 112252764 [JNK]).
mapk8b group phosphorylates fosab group (fosab, jun, june, 112233100 [FOS], 112235301 [FOS], 112235302 [FOS], 112236219 [FOS], 112256701 [FOS], 112219784 [JUN], 112226753 [JUN], 112251077 [JUN], 112260691 [JUN]).
fosab group induces expression of 112230200 [TNF] group, il1b group, il6/112264462 [IL6], il12b2 group, 112220612 [IL8] group and 112214825 [CCL3].
map2k6/112224035 [MAP2K6]/121843802 [MAP2K6] phosphorylates mapk13 group (mapk13, mapk14a, mapk12a, 112214239 [P38], 112214240 [P38], 112216384 [P38], 112216970 [P38], 112216971 [P38], 112218743 [P38], 112221631 [P38], 112221833 [P38], 112235071 [P38], 112254157 [P38]).
mapk13 group activates fosab group.
irf5/112214399 [IRF5] induces expression of 112230200 [TNF] group, il1b group, il6/112264462 [IL6], il12b2 group, 112220612 [IL8] group, 112214825 [CCL3] and ifnphi4 group (ifnphi4, 112225813 [IFNA], 112225814 [IFNA], 112225815 [IFNA], 112225816 [IFNA], 112258504 [IFNA], 112258505 [IFNA], 112258507 [IFNA], 112258508 [IFNA], 112258510 [IFNA], 112258512 [IFNA], 112258514 [IFNA], 112259172 [IFNA], 112259401 [IFNA], 112259402 [IFNA], 112259403 [IFNA], 112259404 [IFNA], 112259405 [IFNA], 112259406 [IFNA], 112259408 [IFNA], 121841054 [IFNA], 121841055 [IFNA], 121841056 [IFNA], 121841057 [IFNA], 121841106 [IFNA], 121841114 [IFNA], 121841115 [IFNA], 121841118 [IFNA], 121841120 [IFNA], 121841121 [IFNA], 121841123 [IFNA], 121847201 [IFNA], 121847202 [IFNA], 121847204 [IFNA], 121847206 [IFNA], 121847315 [IFNA], 121847316 [IFNA], 121847317 [IFNA], 121847318 [IFNA]).
The complex of myd88 + 112265616 [TIRAP] activates traf6.
112241134 [MAP3K7IP1]/121843572 [MAP3K7IP1] binds 112217538 [MAP3K7IP2]/112250087 [MAP3K7IP2] and 112217513 [MAP3K7] group.
The complex of ikbkb + 112223622 [IKBKA]/112223895 [IKBKA]/112224128 [IKBKA] + ikbkg/112239880 [IKBKG]/121840490 [IKBKG] activates nfkb1/112256149 [NFKB1].
112226835 [RIPK1]/112260583 [RIPK1] inhibits traf6.
map3k8/112228040 [MAP3K8] inhibits nfkb1/112256149 [NFKB1].
map3k8/112228040 [MAP3K8] phosphorylates map2k1 group (map2k1, map2k2b, map2k2a, 112231367 [MAP2K2]).
map2k1 group phosphorylates mapk3 group (mapk3, 112237408 [ERK], 112242516 [ERK], 112251959 [ERK], 112262493 [ERK]).
mapk3 group activates fosab group.
tlr3 activates ticam1.
ticam1 activates traf3/112256827 [TRAF3] and the complex of traf6 + 112226835 [RIPK1]/112260583 [RIPK1].
The complex of traf6 + 112226835 [RIPK1]/112260583 [RIPK1] activates 112217513 [MAP3K7] group.
traf3/112256827 [TRAF3] activates the complex of 112240934 [TBK1]/112242097 [TBK1] + ikbke.
The complex of 112240934 [TBK1]/112242097 [TBK1] + ikbke activates 112218673 [IRF7]/112252506 [IRF7] and irf3 by phosphorylation.
112218673 [IRF7]/112252506 [IRF7] induces expression of ifnphi4 group.
irf3 induces expression of cd40/112216294 [TNFRSF5], 112224919 [CD80], 112263956 [CXCL11] and 112252758 [CXCL9]/112259887 [CXCL9].
tlr9/tlr7 binds myd88.
myd88 activates irak1.
112218414 [IRAK4] binds traf6.
112218414 [IRAK4] activates irak1 by phosphorylation.
irak1 activates 112218673 [IRF7]/112252506 [IRF7] by phosphorylation.
traf6 activates 112218673 [IRF7]/112252506 [IRF7] by phosphorylation.
112223622 [IKBKA]/112223895 [IKBKA]/112224128 [IKBKA] phosphorylates 112218673 [IRF7]/112252506 [IRF7].
ifnphi4 group activates 112225266 [IFNAR2]/112243175 [IFNAR2].
112225266 [IFNAR2]/112243175 [IFNAR2] activates jak1 group (jak1, 112227154 [JAK1], 112250666 [JAK1], 112260228 [JAK1]) and 112226073 [TYK2]/112258691 [TYK2].
112226073 [TYK2]/112258691 [TYK2] activates the complex of irf9/112233598 [IRF9] + stat2 + stat1b group (stat1b, 112235369 [STAT1], 112253779 [STAT1], 112253897 [STAT1], 112253955 [STAT1]).
The complex of irf9/112233598 [IRF9] + stat2 + stat1b group induces expression of 112263956 [CXCL11].
jak1 group activates the complex of irf9/112233598 [IRF9] + stat2 + stat1b group.
stat1b group induces expression of 112252758 [CXCL9]/112259887 [CXCL9].

Genes
pik3cd (112216060): phosphatidylinositol 4,5-bisphosphate 3-kinase catalytic subunit delta isoform isoform X1 [K00922; EC 2.7.1.153]
112227144: phosphatidylinositol 4,5-bisphosphate 3-kinase catalytic subunit alpha isoform [K00922; EC 2.7.1.153]
pik3ca (112251044): phosphatidylinositol 4,5-bisphosphate 3-kinase catalytic subunit alpha isoform isoform X1 [K00922; EC 2.7.1.153]
112260202: phosphatidylinositol 4,5-bisphosphate 3-kinase catalytic subunit alpha isoform [K00922; EC 2.7.1.153]
zgc:158659 (112265788): phosphatidylinositol 4,5-bisphosphate 3-kinase catalytic subunit alpha isoform [K00922; EC 2.7.1.153]
112266167: phosphatidylinositol 4,5-bisphosphate 3-kinase catalytic subunit beta isoform-like [K00922; EC 2.7.1.153]
112267269: phosphatidylinositol 4,5-bisphosphate 3-kinase catalytic subunit beta isoform [K00922; EC 2.7.1.153]
ctsk (112222948): cathepsin K [K01371; EC 3.4.22.38]
112229285: cathepsin K [K01371; EC 3.4.22.38]
fadd (112249032): protein FADD [K02373]
112263517: FAS-associated death domain protein [K02373]
nfkb1 (112220841): nuclear factor NF-kappa-B p105 subunit [K02580]
112256149: nuclear factor NF-kappa-B p105 subunit-like [K02580]
pik3r1 (112220315): phosphatidylinositol 3-kinase regulatory subunit alpha isoform X1 [K02649]
112226747: phosphatidylinositol 3-kinase regulatory subunit gamma [K02649]
112230790: phosphatidylinositol 3-kinase regulatory subunit alpha isoform X2 [K02649]
112234933: phosphatidylinositol 3-kinase regulatory subunit gamma isoform X1 [K02649]
112244626: phosphatidylinositol 3-kinase regulatory subunit gamma isoform X2 [K02649]
112248937: phosphatidylinositol 3-kinase regulatory subunit alpha [K02649]
112250738: phosphatidylinositol 3-kinase regulatory subunit gamma [K02649]
112250872: phosphatidylinositol 3-kinase regulatory subunit gamma isoform X1 [K02649]
112252131: phosphatidylinositol 3-kinase regulatory subunit gamma [K02649]
112260309: phosphatidylinositol 3-kinase regulatory subunit gamma [K02649]
112260699: phosphatidylinositol 3-kinase regulatory subunit gamma [K02649]
112226835: receptor-interacting serine/threonine-protein kinase 1 isoform X1 [K02861; EC 2.7.11.1]
112260583: receptor-interacting serine/threonine-protein kinase 1 [K02861; EC 2.7.11.1]
112230200: tumor necrosis factor [K03156]
112238602: tumor necrosis factor [K03156]
112245031: tumor necrosis factor [K03156]
112247217: tumor necrosis factor-like [K03156]
112216294: tumor necrosis factor receptor superfamily member 5 [K03160]
cd40 (112221793): tumor necrosis factor receptor superfamily member 5 [K03160]
traf3 (112244941): TNF receptor-associated factor 3 [K03174]
112256827: TNF receptor-associated factor 3-like [K03174]
traf6 (112247822): TNF receptor-associated factor 6 [K03175; EC 2.3.2.27]
map2k1 (112262497): dual specificity mitogen-activated protein kinase kinase 1 isoform X1 [K04368; EC 2.7.12.2]
112231367: dual specificity mitogen-activated protein kinase kinase 2 [K04369; EC 2.7.12.2]
map2k2b (112237794): dual specificity mitogen-activated protein kinase kinase 2b [K04369; EC 2.7.12.2]
map2k2a (112250875): dual specificity mitogen-activated protein kinase kinase 2 [K04369; EC 2.7.12.2]
112237408: mitogen-activated protein kinase 1 [K04371; EC 2.7.11.24]
112242516: mitogen-activated protein kinase 1 [K04371; EC 2.7.11.24]
mapk3 (112251950): mitogen-activated protein kinase 1 [K04371; EC 2.7.11.24]
112251959: mitogen-activated protein kinase 1 [K04371; EC 2.7.11.24]
112262493: mitogen-activated protein kinase 1 [K04371; EC 2.7.11.24]
112233100: proto-oncogene c-Fos-like [K04379]
112235301: proto-oncogene c-Fos isoform X1 [K04379]
112235302: proto-oncogene c-Fos [K04379]
112236219: proto-oncogene c-Fos [K04379]
fosab (112236220): v-fos FBJ murine osteosarcoma viral oncogene homolog Ab [K04379]
112256701: proto-oncogene c-Fos isoform X1 [K04379]
112224481: ras-related C3 botulinum toxin substrate 1 [K04392]
112239957: ras-related C3 botulinum toxin substrate 1 isoform X1 [K04392]
112259508: ras-related C3 botulinum toxin substrate 1 [K04392]
casp10 (112225661): caspase-8 isoform X1 [K04398; EC 3.4.22.61]
casp8 (112226687): caspase-8 isoform X1 [K04398; EC 3.4.22.61]
112245958: caspase-8 isoform X1 [K04398; EC 3.4.22.61]
112247430: caspase-8-like isoform X1 [K04398; EC 3.4.22.61]
112241134: LOW QUALITY PROTEIN: TGF-beta-activated kinase 1 and MAP3K7-binding protein 1 [K04403]
121843572: TGF-beta-activated kinase 1 and MAP3K7-binding protein 1-like [K04403]
112217538: TGF-beta-activated kinase 1 and MAP3K7-binding protein 2 isoform X1 [K04404]
112250087: TGF-beta-activated kinase 1 and MAP3K7-binding protein 2 isoform X1 [K04404]
map3k8 (112215597): mitogen-activated protein kinase kinase kinase 8 [K04415; EC 2.7.11.25]
112228040: mitogen-activated protein kinase kinase kinase 8 [K04415; EC 2.7.11.25]
112217513: mitogen-activated protein kinase kinase kinase 7-like isoform X2 [K04427; EC 2.7.11.25]
112250048: mitogen-activated protein kinase kinase kinase 7 isoform X1 [K04427; EC 2.7.11.25]
112256531: mitogen-activated protein kinase kinase kinase 7 [K04427; EC 2.7.11.25]
112261976: mitogen-activated protein kinase kinase kinase 7 [K04427; EC 2.7.11.25]
112223363: dual specificity mitogen-activated protein kinase kinase 4 isoform X1 [K04430; EC 2.7.12.2]
map2k4b (112233675): dual specificity mitogen-activated protein kinase kinase 4b isoform X1 [K04430; EC 2.7.12.2]
112234111: dual specificity mitogen-activated protein kinase kinase 4 isoform X1 [K04430; EC 2.7.12.2]
112258936: dual specificity mitogen-activated protein kinase kinase 4 isoform X1 [K04430; EC 2.7.12.2]
112245836: dual specificity mitogen-activated protein kinase kinase 7-like isoform X1 [K04431; EC 2.7.12.2]
112265255: dual specificity mitogen-activated protein kinase kinase 7 isoform X1 [K04431; EC 2.7.12.2]
112224035: dual specificity mitogen-activated protein kinase kinase 6 [K04433; EC 2.7.12.2]
map2k6 (112257868): dual specificity mitogen-activated protein kinase kinase 6 [K04433; EC 2.7.12.2]
121843802: dual specificity mitogen-activated protein kinase kinase 6-like isoform X1 [K04433; EC 2.7.12.2]
112219617: mitogen-activated protein kinase 10 isoform X1 [K04440; EC 2.7.11.24]
112220751: mitogen-activated protein kinase 9 isoform X1 [K04440; EC 2.7.11.24]
mapk8b (112223506): mitogen-activated protein kinase 8 isoform X1 [K04440; EC 2.7.11.24]
112224208: mitogen-activated protein kinase 8-like isoform X3 [K04440; EC 2.7.11.24]
112231415: mitogen-activated protein kinase 9 [K04440; EC 2.7.11.24]
112252352: mitogen-activated protein kinase 8 isoform X1 [K04440; EC 2.7.11.24]
112252764: mitogen-activated protein kinase 8 isoform X1 [K04440; EC 2.7.11.24]
mapk10 (112257338): mitogen-activated protein kinase 10 isoform X2 [K04440; EC 2.7.11.24]
112214239: mitogen-activated protein kinase 12 isoform X1 [K04441; EC 2.7.11.24]
112214240: mitogen-activated protein kinase 11 isoform X1 [K04441; EC 2.7.11.24]
mapk13 (112215918): mitogen-activated protein kinase 13 isoform X2 [K04441; EC 2.7.11.24]
112216384: mitogen-activated protein kinase 14A isoform X1 [K04441; EC 2.7.11.24]
112216970: mitogen-activated protein kinase 12 isoform X1 [K04441; EC 2.7.11.24]
112216971: mitogen-activated protein kinase 11 [K04441; EC 2.7.11.24]
112218743: mitogen-activated protein kinase 12 [K04441; EC 2.7.11.24]
112221631: mitogen-activated protein kinase 14A isoform X1 [K04441; EC 2.7.11.24]
mapk14a (112221641): mitogen-activated protein kinase 14A isoform X1 [K04441; EC 2.7.11.24]
112221833: mitogen-activated protein kinase 14A [K04441; EC 2.7.11.24]
112235071: mitogen-activated protein kinase 14A isoform X1 [K04441; EC 2.7.11.24]
mapk12a (112252549): mitogen-activated protein kinase 12 [K04441; EC 2.7.11.24]
112254157: mitogen-activated protein kinase 14A isoform X1 [K04441; EC 2.7.11.24]
112219784: transcription factor AP-1 [K04448]
112226753: transcription factor AP-1 [K04448]
jun (112248681): transcription factor AP-1 isoform X1 [K04448]
112251077: transcription factor AP-1 [K04448]
june (112257314): junE proto-oncogene, AP-1 transcription factor subunit [K04448]
112260691: transcription factor AP-1 [K04448]
112217662: RAC-alpha serine\/threonine-protein kinase isoform X2 [K04456; EC 2.7.11.1]
akt3a (112224566): RAC-gamma serine/threonine-protein kinase [K04456; EC 2.7.11.1]
112225150: RAC-beta serine\/threonine-protein kinase [K04456; EC 2.7.11.1]
112230362: RAC-gamma serine\/threonine-protein kinase [K04456; EC 2.7.11.1]
112231417: RAC-beta serine\/threonine-protein kinase-like [K04456; EC 2.7.11.1]
112250387: RAC-alpha serine\/threonine-protein kinase isoform X1 [K04456; EC 2.7.11.1]
112256640: RAC-alpha serine\/threonine-protein kinase isoform X1 [K04456; EC 2.7.11.1]
112261841: RAC-alpha serine\/threonine-protein kinase [K04456; EC 2.7.11.1]
112265172: RAC-gamma serine\/threonine-protein kinase [K04456; EC 2.7.11.1]
akt2 (112265711): RAC-beta serine/threonine-protein kinase [K04456; EC 2.7.11.1]
112267273: RAC-beta serine\/threonine-protein kinase [K04456; EC 2.7.11.1]
112223622: inhibitor of nuclear factor kappa-B kinase subunit alpha isoform X1 [K04467; EC 2.7.11.10]
112223895: inhibitor of nuclear factor kappa-B kinase subunit alpha isoform X1 [K04467; EC 2.7.11.10]
112224128: inhibitor of nuclear factor kappa-B kinase subunit alpha [K04467; EC 2.7.11.10]
il1b (112219797): interleukin-1 beta isoform X1 [K04519]
112230772: interleukin-1 beta [K04519]
112248882: interleukin-1 beta [K04519]
112262548: interleukin-1 beta-like [K04519]
121838769: interleukin-1 beta-like [K04519]
121847916: interleukin-1 beta-like [K04519]
121847917: interleukin-1 beta-like [K04519]
112233598: interferon regulatory factor 8 isoform X1 [K04693]
irf9 (112234069): interferon regulatory factor 9 [K04693]
myd88 (112227606): myeloid differentiation primary response protein MyD88 [K04729]
irak1 (112238306): interleukin-1 receptor-associated kinase 1 isoform X1 [K04730; EC 2.7.11.1]
112218414: interleukin-1 receptor-associated kinase 4 [K04733; EC 2.7.11.1]
112217446: NF-kappa-B inhibitor alpha [K04734]
112244922: NF-kappa-B inhibitor alpha isoform X1 [K04734]
112249975: NF-kappa-B inhibitor alpha [K04734]
nfkbiab (112256803): nuclear factor of kappa light polypeptide gene enhancer in B-cells inhibitor, alpha b [K04734]
112214775: putative transcription factor p65 homolog isoform X1 [K04735]
112260059: transcription factor p65 [K04735]
112225266: interferon alpha/beta receptor 2 isoform X1 [K05131]
112243175: uncharacterized protein LOC112243175 [K05131]
tlr1 (112220830): toll-like receptor 1 [K05398]
112222137: lipopolysaccharide-binding protein [K05399]
tlr3 (112231807): toll-like receptor 3 [K05401]
112249270: toll-interacting protein [K05402]
tollip (112263779): toll-interacting protein [K05402]
112265616: toll-interleukin 1 receptor (TIR) domain-containing adaptor protein [K05403]
tlr9 (112222359): toll-like receptor 7 [K05404]
tlr7 (112242814): toll-like receptor 7 [K05404]
il6 (112235861): interleukin-6 [K05405]
112264462: interleukin-6-like isoform X1 [K05405]
112244633: interleukin-12 subunit alpha [K05406]
112267572: uncharacterized protein LOC112267572 [K05406]
112214825: C-C motif chemokine 3 [K05408]
112240934: serine/threonine-protein kinase TBK1-like [K05410; EC 2.7.11.10]
112242097: serine/threonine-protein kinase TBK1-like [K05410; EC 2.7.11.10]
irf3 (112235560): interferon regulatory factor 3 isoform X1 [K05411]
112224919: T-lymphocyte activation antigen CD80-like [K05412]
ifnphi4 (112223801): interferon phi 4 isoform X1 [K05414]
112225813: interferon alpha-3-like [K05414]
112225814: interferon beta-like [K05414]
112225815: interferon beta-like [K05414]
112225816: interferon a3 isoform X1 [K05414]
112258504: interferon a3-like [K05414]
112258505: interferon tau-6 [K05414]
112258507: interferon a3 isoform X1 [K05414]
112258508: interferon a3 isoform X1 [K05414]
112258510: interferon beta-like [K05414]
112258512: interferon a3-like [K05414]
112258514: interferon a3-like [K05414]
112259172: interferon a3-like [K05414]
112259401: interferon alpha-1-like [K05414]
112259402: interferon alpha-13-like [K05414]
112259403: interferon a3-like [K05414]
112259404: interferon beta-like [K05414]
112259405: interferon a3-like [K05414]
112259406: interferon a3-like [K05414]
112259408: interferon a3-like [K05414]
121841054: LOW QUALITY PROTEIN: interferon omega-1-like [K05414]
121841055: LOW QUALITY PROTEIN: interferon omega-1-like [K05414]
121841056: LOW QUALITY PROTEIN: interferon omega-1-like [K05414]
121841057: LOW QUALITY PROTEIN: interferon omega-1-like [K05414]
121841106: interferon beta-like [K05414]
121841114: interferon beta-like [K05414]
121841115: interferon beta-like [K05414]
121841118: interferon beta-like [K05414]
121841120: interferon beta-like [K05414]
121841121: interferon beta-like [K05414]
121841123: interferon beta-like [K05414]
121847201: interferon beta-like [K05414]
121847202: interferon beta-like [K05414]
121847204: interferon a3-like [K05414]
121847206: interferon a3-like [K05414]
121847315: interferon a3-like [K05414]
121847316: interferon a3-like [K05414]
121847317: interferon a3-like [K05414]
121847318: interferon a3-like [K05414]
112252758: uncharacterized protein LOC112252758 [K05416]
112259887: interleukin-8 [K05416]
112228305: interleukin-12 subunit beta [K05425]
112235243: interleukin-12 subunit beta-like [K05425]
112235249: interleukin-12 subunit beta [K05425]
il12b2 (112235857): interleukin-12 subunit beta isoform X1 [K05425]
il12bb (112258298): interleukin-12 subunit beta [K05425]
ticam1 (112221602): TIR domain-containing adapter molecule 1 [K05842]
ikbkb (112263933): inhibitor of nuclear factor kappa-B kinase subunit beta [K07209; EC 2.7.11.10]
ikbkg (112221359): LOW QUALITY PROTEIN: NF-kappa-B essential modulator [K07210]
112239880: NF-kappa-B essential modulator isoform X1 [K07210]
121840490: NF-kappa-B essential modulator-like [K07210]
ikbke (112244673): inhibitor of nuclear factor kappa-B kinase subunit epsilon isoform X1 [K07211; EC 2.7.11.10]
112214399: interferon regulatory factor 5-like isoform X1 [K09446]
irf5 (112216804): interferon regulatory factor 5 [K09446]
112218673: interferon regulatory factor 8 [K09447]
112252506: interferon regulatory factor 7-like [K09447]
112220612: C-X-C motif chemokine 11-1 [K10030]
112234506: permeability factor 2 [K10030]
112234589: permeability factor 2-like [K10030]
112247010: interleukin-8 [K10030]
112264992: interleukin-8 [K10030]
tlr18 (112229323): toll-like receptor 18 [K10159]
tlr2 (112237807): toll-like receptor 2 type-2 [K10159]
112227154: tyrosine-protein kinase JAK1 isoform X1 [K11217; EC 2.7.10.2]
jak1 (112234778): tyrosine-protein kinase JAK1 [K11217; EC 2.7.10.2]
112250666: tyrosine-protein kinase JAK1-like isoform X1 [K11217; EC 2.7.10.2]
112260228: tyrosine-protein kinase JAK1 [K11217; EC 2.7.10.2]
112226073: non-receptor tyrosine-protein kinase TYK2 [K11219; EC 2.7.10.2]
112258691: non-receptor tyrosine-protein kinase TYK2 [K11219; EC 2.7.10.2]
112235369: signal transducer and activator of transcription 1-alpha/beta isoform X3 [K11220]
stat1b (112244575): signal transducer and activator of transcription 1b [K11220]
112253779: signal transducer and activator of transcription 1-alpha/beta [K11220]
112253897: signal transducer and activator of transcription 1-alpha/beta isoform X1 [K11220]
112253955: signal transducer and activator of transcription 1-alpha/beta isoform X1 [K11220]
stat2 (112217577): signal transducer and activator of transcription 2 isoform X1 [K11221]
112263956: C-X-C motif chemokine 11-1-like [K12672]

The pathway described above: Toll-like receptor signaling pathway - Oncorhynchus tshawytscha (Chinook salmon)
KEGG pathway otw04620
Class: Organismal Systems > Immune system
